Organism: Salinibacterium xinjiangense. Proteins placed by automatic annotation (unreviewed entries).

Sub-pathway: UDP from UMP (UMPK route)
Step 1 of 1: UMP kinase (EC 2.7.4.22). Genes: pyrH (SAMN06296378_2339, A0A2C8ZY55)
  UMP + ATP = UDP + ADP [RHEA:24400]

Sub-pathway: CTP from UDP
Step 2 of 2: CTP synthase (glutamine hydrolyzing) (EC 6.3.4.2). Genes: pyrG (SAMN06296378_2415, A0A2C8ZY80)
  UTP + L-glutamine + ATP + H2O = CTP + L-glutamate + ADP + phosphate + 2 H(+) [RHEA:26426]
  UTP + NH4(+) + ATP = CTP + ADP + phosphate + 2 H(+) [RHEA:16597]
  L-glutamine + H2O = L-glutamate + NH4(+) [RHEA:15889]

Pathway: CTP biosynthesis via de novo pathway (pyrimidine metabolism) in Salinibacterium xinjiangense.
